Complex: Predicted complex LRWD1-ORC2-ORC5-SARS2
Organism: Homo sapiens
Complex Portal accession: CPX-24417

Components:
- ORC5 (Origin recognition complex subunit 5, UniProt O43913)
- ORC2 (Origin recognition complex subunit 2, UniProt Q13416)
- SARS2 (Serine--tRNA ligase, mitochondrial, UniProt Q9NP81)
- LRWD1 (Leucine-rich repeat and WD repeat-containing protein 1, UniProt Q9UFC0)

hu.MAP: huMAP3_09315.1
Evidence: machine learning method evidence used in automatic assertion (ECO:0008004)